Organism: Phyllostachys edulis
Source: MapMan bin assignment (PLAZA 5.0)

Genes assigned to this bin (2):
- PH02Gene07419
- PH02Gene25732

MapMan bin: Photosynthesis > photophosphorylation > chlororespiration > NADH dehydrogenase-like (NDH) complex > lumen subcomplex L > component PnsL5
Identifier: 1.1.8.1.4.5
Parent bin: Photosynthesis > photophosphorylation > chlororespiration > NADH dehydrogenase-like (NDH) complex > lumen subcomplex L
